Organism: Leptolinea tardivitalis. Proteins placed by automatic annotation (unreviewed entries).

Sub-pathway: menaquinol from 1,4-dihydroxy-2-naphthoate
Step 1 of 2: 1,4-dihydroxy-2-naphthoate polyprenyltransferase (EC 2.5.1.74). Genes: menA (ADM99_05170, A0A0P6XBA1)
  an all-trans-polyprenyl diphosphate + 1,4-dihydroxy-2-naphthoate + H(+) = a 2-demethylmenaquinol + CO2 + diphosphate [RHEA:26478]
Step 2 of 2: demethylmenaquinone methyltransferase (EC 2.1.1.163). Genes: menG (ADM99_07160, A0A0P6WRU3)
  a 2-demethylmenaquinol + S-adenosyl-L-methionine = a menaquinol + S-adenosyl-L-homocysteine + H(+) [RHEA:42640]

Not placed at a step:
Other members. Genes: ADM99_04330 (A0A0P6XVQ1)

Pathway: menaquinone biosynthesis (quinol/quinone metabolism) in Leptolinea tardivitalis.
